Pantothenate and CoA biosynthesis - Macrococcoides canis
KEGG pathway mcak00770
Organism: Macrococcoides canis (Prokaryotes > Bacteria > Bacilli > Macrococcoides)
The steps and any description are KEGG's general ones. This genome's genes are matched to them by orthology.
Class: Metabolism > Metabolism of cofactors and vitamins

Pantothenate biosynthesis, valine/L-aspartate => pantothenate (module M00119, complete in this genome):
1) L-Valine <=> 3-Methyl-2-oxobutanoic acid. L-Valine + 2-Oxoglutarate <=> 3-Methyl-2-oxobutanoic acid + L-Glutamate (R01214, EC 2.6.1.42). Catalysed by branched-chain amino acid aminotransferase: ilvE (MCCS_24020).
2) 3-Methyl-2-oxobutanoic acid => 2-Dehydropantoate. 5,10-Methylenetetrahydrofolate + 3-Methyl-2-oxobutanoic acid + H2O <=> Tetrahydrofolate + 2-Dehydropantoate (R01226, EC 2.1.2.11). Catalysed by 3-methyl-2-oxobutanoate hydroxymethyltransferase: panB (MCCS_11490).
3) 2-Dehydropantoate <=> (R)-Pantoate. (R)-Pantoate + NADP+ <=> 2-Dehydropantoate + NADPH + H+ (R02472, EC 1.1.1.169). Catalysed by 2-dehydropantoate 2-reductase: panE (MCCS_01250), MCCS_11480.
4) New starting compound: L-Aspartate => beta-Alanine. L-Aspartate <=> beta-Alanine + CO2 (R00489, EC 4.1.1.11). Catalysed by aspartate 1-decarboxylase: panD (MCCS_11510).
5) (R)-Pantoate + beta-Alanine => Pantothenate. ATP + (R)-Pantoate + beta-Alanine <=> AMP + Diphosphate + Pantothenate (R02473, EC 6.3.2.1). Catalysed by pantoate--beta-alanine ligase: panC (MCCS_11500).

Coenzyme A biosynthesis, pantothenate => CoA (module M00120, complete in this genome):
1) Pantothenate => D-4'-Phosphopantothenate. ATP + Pantothenate <=> ADP + D-4'-Phosphopantothenate (R03018, EC 2.7.1.33). Catalysed by type II pantothenate kinase: coaW (MCCS_23000).
2) D-4'-Phosphopantothenate => (R)-4'-Phosphopantothenoyl-L-cysteine. CTP + D-4'-Phosphopantothenate + L-Cysteine <=> CMP + Diphosphate + (R)-4'-Phosphopantothenoyl-L-cysteine (R04231, EC 6.3.2.5). Catalysed by phosphopantothenoylcysteine decarboxylase / phosphopantothenate---cysteine ligase: coaBC (MCCS_10240).
3) (R)-4'-Phosphopantothenoyl-L-cysteine => Pantetheine 4'-phosphate. (R)-4'-Phosphopantothenoyl-L-cysteine <=> Pantetheine 4'-phosphate + CO2 (R03269, EC 4.1.1.36). Catalysed by phosphopantothenoylcysteine decarboxylase / phosphopantothenate---cysteine ligase: coaBC.
4) Pantetheine 4'-phosphate <=> Dephospho-CoA. ATP + Pantetheine 4'-phosphate <=> Diphosphate + Dephospho-CoA (R03035, EC 2.7.7.3). Catalysed by pantetheine-phosphate adenylyltransferase: coaD (MCCS_09740).
5) Dephospho-CoA => CoA. ATP + Dephospho-CoA <=> ADP + CoA (R00130, EC 2.7.1.24). Catalysed by dephospho-CoA kinase: coaE (MCCS_17690).

Further reactions:
  3-Aminopropanal => beta-Alanine. 3-Aminopropanal + NAD+ + H2O <=> beta-Alanine + NADH + H+ (R00904, EC 1.2.1.3). Catalysed by aldehyde dehydrogenase (NAD+): aldA (MCCS_05940).
  CoA + Apo-[acyl-carrier protein] => Acyl-carrier protein + Adenosine 3',5'-bisphosphate. CoA + Apo-[acyl-carrier protein] <=> Adenosine 3',5'-bisphosphate + Acyl-carrier protein (R01625, EC 2.7.8.7). Catalysed by holo-[acyl-carrier protein] synthase: acpS (MCCS_22450).
  Pyruvate => (S)-2-Acetolactate. (S)-2-Acetolactate + CO2 <=> 2 Pyruvate (R00226, EC 2.2.1.6). Catalysed by acetolactate synthase I/II/III large subunit: alsS (MCCS_00110).
  Pantetheine => Pantetheine 4'-phosphate. ATP + Pantetheine <=> ADP + Pantetheine 4'-phosphate (R02971, EC 2.7.1.33). Catalysed by type II pantothenate kinase: coaW.
  N-((R)-Pantothenoyl)-L-cysteine => (R)-4'-Phosphopantothenoyl-L-cysteine. ATP + N-((R)-Pantothenoyl)-L-cysteine <=> ADP + (R)-4'-Phosphopantothenoyl-L-cysteine (R04391, EC 2.7.1.33). Catalysed by type II pantothenate kinase: coaW.

Modules complete in this genome:
  Pantothenate biosynthesis, valine/L-aspartate => pantothenate (M00119)
  Coenzyme A biosynthesis, pantothenate => CoA (M00120)
